Regulon: Pbr032492.1 targets
Species: Pyrus bretschneideri
Database: PlantRegMap
Method: promoter scan with the factor's binding motif, no further support

Genes with the motif in their promoter (300):
Pbr010906.1 Pbr038899.1 Pbr020270.1 Pbr030148.1 Pbr021250.1 Pbr015103.1 Pbr001291.1 Pbr016964.1 Pbr041145.1 Pbr000380.1 Pbr041661.1 Pbr012598.1 Pbr038250.1 Pbr029428.1 Pbr021483.2 Pbr009479.1 Pbr042643.1 Pbr027332.1 Pbr003611.1 Pbr013591.1 Pbr042712.1 Pbr007511.1 Pbr029237.1 Pbr011267.1 Pbr020024.1
Pbr032354.1 Pbr020141.1 Pbr002857.1 Pbr022795.1 Pbr000280.1 Pbr000397.1 Pbr033721.1 Pbr039608.1 Pbr032352.1 Pbr023265.1 Pbr033818.1 Pbr034213.1 Pbr029718.1 Pbr018969.1 Pbr031539.1 Pbr041084.1 Pbr014939.1 Pbr017981.1 Pbr038219.1 Pbr011198.1 Pbr021913.1 Pbr011896.1 Pbr027730.1 Pbr002994.1 Pbr000350.2
Pbr014286.1 Pbr042900.1 Pbr005448.1 Pbr041628.1 Pbr020146.2 Pbr030032.1 Pbr040954.1 Pbr039346.1 Pbr023794.1 Pbr032044.1 Pbr041491.1 Pbr011761.1 Pbr007970.1 Pbr035637.1 Pbr033638.1 Pbr027171.1 Pbr006004.1 Pbr033729.1 Pbr024305.1 Pbr021821.1 Pbr002553.1 Pbr029771.1 Pbr000472.1 Pbr008562.1 Pbr026230.2
Pbr022370.3 Pbr025826.1 Pbr029962.1 Pbr000452.1 Pbr006920.1 Pbr018013.1 Pbr019222.1 Pbr019728.1 Pbr025550.1 Pbr000315.1 Pbr012834.1 Pbr028567.1 Pbr016293.1 Pbr000327.1 Pbr026725.1 Pbr037098.1 Pbr011667.1 Pbr020027.1 Pbr024501.1 Pbr019418.1 Pbr002954.1 Pbr008839.1 Pbr029757.1 Pbr003659.1 Pbr013680.1
Pbr000850.1 Pbr013736.1 Pbr027556.1 Pbr016004.1 Pbr031900.1 Pbr039154.1 Pbr037587.1 Pbr000496.1 Pbr016111.2 Pbr038363.1 Pbr018568.1 Pbr014742.1 Pbr018918.1 Pbr037837.1 Pbr010864.1 Pbr007758.1 Pbr041820.1 Pbr022666.1 Pbr000869.1 Pbr021039.1 Pbr027857.1 Pbr003360.2 Pbr032840.1 Pbr008411.1 Pbr012826.1
Pbr019674.1 Pbr002555.1 Pbr000335.1 Pbr019714.1 Pbr010371.1 Pbr005419.1 Pbr001189.1 Pbr042784.1 Pbr033403.1 Pbr023902.1 Pbr030111.1 Pbr015594.1 Pbr037328.1 Pbr042734.1 Pbr000741.1 Pbr042679.1 Pbr001926.1 Pbr042572.1 Pbr027794.1 Pbr035530.1 Pbr007554.1 Pbr027999.1 Pbr023187.1 Pbr006918.1 Pbr035613.1
Pbr026059.1 Pbr027269.1 Pbr012174.1 Pbr015638.1 Pbr027482.1 Pbr008190.1 Pbr011269.1 Pbr016047.1 Pbr015392.1 Pbr023501.1 Pbr041818.1 Pbr009423.1 Pbr024725.2 Pbr034988.1 Pbr007850.1 Pbr031820.1 Pbr005268.1 Pbr016223.1 Pbr037955.1 Pbr018381.2 Pbr017005.1 Pbr000712.1 Pbr004258.1 Pbr023914.1 Pbr041191.1
Pbr037772.1 Pbr006832.1 Pbr031891.1 Pbr026881.1 Pbr006554.2 Pbr035502.1 Pbr038486.1 Pbr028059.1 Pbr010645.1 Pbr003855.1 Pbr018464.1 Pbr000053.1 Pbr005760.1 Pbr011624.1 Pbr006837.1 Pbr020507.1 Pbr001834.1 Pbr032191.1 Pbr041697.1 Pbr032812.1 Pbr009587.1 Pbr031882.2 Pbr042868.1 Pbr025625.1 Pbr041574.1
Pbr014753.1 Pbr017974.1 Pbr040341.1 Pbr004710.1 Pbr034772.1 Pbr007583.1 Pbr012783.1 Pbr020682.1 Pbr006703.1 Pbr009310.1 Pbr018129.1 Pbr000500.1 Pbr033442.1 Pbr042346.1 Pbr013850.1 Pbr001408.1 Pbr040695.1 Pbr004708.1 Pbr037199.1 Pbr029513.1 Pbr030452.1 Pbr011726.1 Pbr037087.2 Pbr035067.1 Pbr009090.1
Pbr038847.1 Pbr012024.1 Pbr015609.1 Pbr018925.1 Pbr019928.1 Pbr007006.1 Pbr021429.2 Pbr002668.1 Pbr035731.1 Pbr038616.1 Pbr017331.1 Pbr033922.1 Pbr000136.1 Pbr024298.1 Pbr024792.1 Pbr039544.1 Pbr017603.1 Pbr042575.1 Pbr009707.2 Pbr005788.1 Pbr008844.1 Pbr006643.1 Pbr021626.1 Pbr039615.1 Pbr019647.1
Pbr009452.1 Pbr013375.1 Pbr029183.1 Pbr042117.1 Pbr003866.1 Pbr018303.1 Pbr009431.1 Pbr012247.1 Pbr008423.1 Pbr008100.1 Pbr017994.1 Pbr023671.1 Pbr039196.1 Pbr030755.1 Pbr034586.1 Pbr025205.1 Pbr030846.2 Pbr033956.1 Pbr038485.1 Pbr021999.1 Pbr034332.1 Pbr008346.1 Pbr025533.1 Pbr016617.1 Pbr011585.2
Pbr012656.1 Pbr016503.1 Pbr023655.1 Pbr029132.1 Pbr008337.2 Pbr011012.1 Pbr019913.1 Pbr002754.1 Pbr021028.1 Pbr031274.1 Pbr029621.1 Pbr028360.1 Pbr004835.1 Pbr038148.1 Pbr006114.1 Pbr037512.1 Pbr038192.1 Pbr010355.1 Pbr022893.1 Pbr031228.1 Pbr038760.1 Pbr005758.2 Pbr013883.1 Pbr042890.1 Pbr002432.1
